Pathway: Mycolic acid biosynthesis - Candidatus Endomicrobiellum trichonymphae Rs-D17 genomovar Ri2008
KEGG pathway rsd00074
Organism: Candidatus Endomicrobiellum trichonymphae Rs-D17 genomovar Ri2008 (Prokaryotes > Bacteria > Elusimicrobiota > Endomicrobiellum)
The steps and any description are KEGG's general ones. This genome's genes are matched to them by orthology.
Only part of this genome's gene assignments is listed here.
Class: Metabolism > Lipid metabolism

Reactions:
  Malonyl-CoA + Acyl-carrier protein => Malonyl-[acyl-carrier protein]. Malonyl-CoA + Acyl-carrier protein <=> CoA + Malonyl-[acyl-carrier protein] (R01626, EC 2.3.1.39). Catalysed by [acyl-carrier-protein] S-malonyltransferase: TGRD_593, TGRD_603.
  Apo-[acyl-carrier protein] => Acyl-carrier protein. CoA + Apo-[acyl-carrier protein] <=> Adenosine 3',5'-bisphosphate + Acyl-carrier protein (R01625, EC 2.7.8.7). Catalysed by holo-[acyl-carrier protein] synthase: TGRD_212, TGRD_213.
